# Pip4p1
Organism: Mus musculus (translated from human by orthology)
Identifier: Q3TWL2
Protein name: Type 1 phosphatidylinositol 4,5-bisphosphate 4-phosphatase

Regulation collected from pathway and interaction resources:
1. Foxp3 (Forkhead box protein P3) regulates transcription of Pip4p1 [HTRIdb; PMID 20554955]
2. Myc (Myc proto-oncogene protein) regulates transcription of Pip4p1 [HTRIdb; PMID 18414489]
3. Phosphorylation at Ser76 by Mapk3 [PhosphoSite]
4. Phosphorylation at Ser169 by Mapk3 [PhosphoSite]